Lipoprotein biosynthesis (signal peptide cleavage) in Chitinibacter bivalviorum

Class: Protein modification. Proteins placed by automatic annotation (unreviewed entries).

Other members. Genes: lspA (HQ393_04305, A0A7H9BH00)
